A KEGG organism pathway
Organism: Chondrocystis sp. NIES-4102 (Prokaryotes > Bacteria > Cyanobacteriota > Chondrocystis)
The steps and any description are KEGG's general ones. This genome's genes are matched to them by orthology.

## Reaction sequence 1 (genes listed for only part of it)
(1) Pyruvate => (R)-2-Methylmalate. Reaction R07399. No gene is listed for this step.
(2) (R)-2-Methylmalate <=> 2-Methylmaleate. (R)-2-Methylmalate <=> 2-Methylmaleate + H2O (R03896, EC 4.2.1.35). Catalysed by 3-isopropylmalate/(R)-2-methylmalate dehydratase large subunit: NIES4102_05430; 3-isopropylmalate/(R)-2-methylmalate dehydratase small subunit: NIES4102_29440.
(3) 2-Methylmaleate <=> D-erythro-3-Methylmalate. 2-Methylmaleate + H2O <=> D-erythro-3-Methylmalate (R03898, EC 4.2.1.35). Catalysed by 3-isopropylmalate/(R)-2-methylmalate dehydratase large subunit: NIES4102_05430; 3-isopropylmalate/(R)-2-methylmalate dehydratase small subunit: NIES4102_29440.
(4) D-erythro-3-Methylmalate <=> 2-Oxobutanoate. 2-Oxobutanoate + CO2 + NADH + H+ <=> D-erythro-3-Methylmalate + NAD+ (R00994, EC 1.1.1.85). Catalysed by 3-isopropylmalate dehydrogenase: NIES4102_34550.

## Further reactions
* Pyruvate => (S)-2-Acetolactate. (S)-2-Acetolactate + CO2 <=> 2 Pyruvate (R00226, EC 2.2.1.6). Catalysed by acetolactate synthase I/II/III large subunit: NIES4102_14100, ilvG (NIES4102_23580); acetolactate synthase I/III small subunit: ilvN (NIES4102_39180).
* Itaconate <=> Itaconyl-CoA. ATP + Itaconate + CoA <=> ADP + Orthophosphate + Itaconyl-CoA (R02404, EC 6.2.1.5). Catalysed by succinyl-CoA synthetase alpha subunit: NIES4102_10810; succinyl-CoA synthetase beta subunit: NIES4102_10800.

The pathway described above: C5-Branched dibasic acid metabolism - Chondrocystis sp. NIES-4102
KEGG pathway chon00660
Class: Metabolism > Carbohydrate metabolism
